Pathway: Butanoate metabolism - Prosopis cineraria
KEGG pathway pcin00650
Organism: Prosopis cineraria (Eukaryotes > Plants > Eudicots > Pea family)
Projected from a reference pathway through KEGG orthologs, so not all of it need apply to this organism.
Class: Metabolism > Carbohydrate metabolism

GABA (gamma-Aminobutyrate) shunt (module M00027, complete in this genome)
Step 1: L-Glutamate => 4-Aminobutanoate. L-Glutamate <=> 4-Aminobutanoate + CO2 (R00261, EC 4.1.1.15). Catalysed by glutamate decarboxylase: 129295212, 129322948, 129303382, 129289646, 129317074.
Step 2: 4-Aminobutanoate <=> Succinate semialdehyde. 4-Aminobutanoate + Pyruvate <=> Succinate semialdehyde + L-Alanine (R10178, EC 2.6.1.96). Catalysed by 4-aminobutyrate---pyruvate transaminase: 129303471.
Step 3: Succinate semialdehyde => Succinate. Succinate semialdehyde + NAD+ + H2O <=> Succinate + NADH + H+ (R00713, EC 1.2.1.24). Catalysed by succinate-semialdehyde dehydrogenase, mitochondrial: 129315730.

Ketone body biosynthesis, acetyl-CoA => acetoacetate/3-hydroxybutyrate/acetone (module M00088, partly present)
Step 1: Acetyl-CoA <=> Acetoacetyl-CoA. 2 Acetyl-CoA <=> CoA + Acetoacetyl-CoA (R00238, EC 2.3.1.9). Catalysed by acetyl-CoA C-acetyltransferase: 129307496, 129285345, 129303845.
Step 2: Acetoacetyl-CoA + Acetyl-CoA => (S)-3-Hydroxy-3-methylglutaryl-CoA. (S)-3-Hydroxy-3-methylglutaryl-CoA + CoA <=> Acetyl-CoA + H2O + Acetoacetyl-CoA (R01978, EC 2.3.3.10). Catalysed by hydroxymethylglutaryl-CoA synthase: 129319624, 129322148.
Step 3: (S)-3-Hydroxy-3-methylglutaryl-CoA => Acetoacetate + Acetyl-CoA. (S)-3-Hydroxy-3-methylglutaryl-CoA <=> Acetyl-CoA + Acetoacetate (R01360, EC 4.1.3.4). Catalysed by hydroxymethylglutaryl-CoA lyase: 129318099, 129306720, 129297038.
Step 4: Acetoacetate <=> (R)-3-Hydroxybutanoate. Reaction R01361. No gene is listed for this step.
Step 5: From the product of step 3: Acetoacetate => Acetone. Reaction R01366. No gene is listed for this step.

Further reactions
Pyruvate => (S)-2-Acetolactate. (S)-2-Acetolactate + CO2 <=> 2 Pyruvate (R00226, EC 2.2.1.6). Catalysed by acetolactate synthase I/II/III large subunit: 129305409, 129306052, 129307706; acetolactate synthase I/III small subunit: 129314937.
Butanoic acid => Butanoyl-CoA. ATP + Butanoic acid + CoA <=> AMP + Diphosphate + Butanoyl-CoA (R01176, EC 6.2.1.2). Catalysed by acetate/butyrate---CoA ligase: 129292053, 129309745.
Crotonoyl-CoA <=> (S)-3-Hydroxybutanoyl-CoA. (S)-3-Hydroxybutanoyl-CoA <=> Crotonoyl-CoA + H2O (R03026, EC 4.2.1.17). Catalysed by enoyl-CoA hydratase: 129295189, 129307941.
(S)-3-Hydroxybutanoyl-CoA <=> Acetoacetyl-CoA. (S)-3-Hydroxybutanoyl-CoA + NADP+ <=> Acetoacetyl-CoA + NADPH + H+ (R01976, EC 1.1.1.157). Catalysed by 3-hydroxybutyryl-CoA dehydrogenase: 129316124.
2-Oxoglutarate => 2-Hydroxyglutarate. 2-Hydroxyglutarate + FAD <=> 2-Oxoglutarate + FADH2 (R03534, EC 1.1.99.2). Catalysed by 2-hydroxyglutarate dehydrogenase: 129295640, 129284397.
4-Hydroxybutanoic acid <=> Succinate semialdehyde. 4-Hydroxybutanoic acid + NADP+ <=> Succinate semialdehyde + H+ + NADPH (R09281, EC 1.1.1.-). Catalysed by glyoxylate/succinic semialdehyde reductase: 129288344, 129290550, 129290592.

Compounds on the reference map, across all species
Pyruvate; Acetyl-CoA; L-Glutamate; 2-Oxoglutarate; Succinate; Succinyl-CoA; Fumarate; Methanol; Butanoyl-CoA; Acetoacetate; Acetone; Succinate semialdehyde; Butanoic acid; Acetoacetyl-CoA; 4-Aminobutanoate; (S)-3-Hydroxy-3-methylglutaryl-CoA; (R)-Malate; Diacetyl; (R)-Acetoin; Crotonoyl-CoA; 4-Hydroxybutanoic acid; (R)-3-Hydroxybutanoate; (S)-3-Hydroxybutanoyl-CoA; Maleic acid; Butanal; (S)-Acetoin; Propan-2-ol; Vinylacetyl-CoA; Glutaconyl-1-CoA; Butanoylphosphate; 2-Hydroxyglutarate; (R,R)-Butane-2,3-diol; (S,S)-Butane-2,3-diol; 2-Hydroxyglutaryl-CoA; (R)-3-Hydroxybutanoyl-CoA; (R)-3-((R)-3-Hydroxybutanoyloxy)butanoate; (S)-2-Acetolactate; 1-Butanol; Poly-beta-hydroxybutyrate; 3-Butynoate; 3-Butyn-1-al; 3-Butyn-1-ol; 4-Hydroxybutyryl-CoA; Methyl acetate; meso-2,3-Butanediol; Propane; Butane

Modules complete in this genome
GABA (gamma-Aminobutyrate) shunt (M00027)

Related pathways
Glycolysis / Gluconeogenesis; Citrate cycle (TCA cycle); Alanine, aspartate and glutamate metabolism; Arginine and proline metabolism; Pyruvate metabolism; Vitamin B6 metabolism
